Pathway: Natural killer cell mediated cytotoxicity - Leopardus geoffroyi (Geoffroy's cat)
KEGG pathway lgf04650
Organism: Leopardus geoffroyi (Geoffroy's cat) (Eukaryotes > Animals > Mammals > Carnivora)
Derived from the reference map by orthology, which does not show that the pathway is active here.
Class: Organismal Systems > Immune system

## Interactions and regulation (reference wiring, genes placed by orthology)
  The complex of KLRD1 + 123590710 [KLRC1] group (123590710 [KLRC1], 123590812 [KLRC1], 123591783 [KLRC1], 123591784 [KLRC1], 123591785 [KLRC1], 123591786 [KLRC1]) activates PTPN6 and PTPN11/123596990 [PTPN11].
  PTPN11/123596990 [PTPN11] inhibits VAV2/VAV3/VAV1, LCP2 and LAT/LAT2 by dephosphorylation.
  LCP2 activates GRB2.
  GRB2 activates SOS1/SOS2.
  SOS1/SOS2 activates HRAS/KRAS/NRAS.
  HRAS/KRAS/NRAS activates BRAF/RAF1/ARAF.
  BRAF/RAF1/ARAF activates MAP2K1/MAP2K2 by phosphorylation.
  MAP2K1/MAP2K2 activates MAPK1/MAPK3 by phosphorylation.
  MAPK1/MAPK3 acts indirectly on TNF, CSF2 and IFNG.
  IFNG activates IFNGR1/IFNGR2 and IFNAR1 group (IFNAR1, IFNAR2, IFNGR1, IFNGR2).
  IFNGR1/IFNGR2 acts indirectly on FAS.
  IFNAR1 group acts indirectly on TNFSF10.
  TNFSF10 activates 123602078 [TNFRSF10A_B].
  VAV2/VAV3/VAV1 activates RAC1/RAC2/RAC3.
  RAC1/RAC2/RAC3 activates PAK1.
  PAK1 activates MAP2K1/MAP2K2 by phosphorylation.
  LAT/LAT2 activates GRB2.
  PTPN6 inhibits VAV2/VAV3/VAV1, LCP2 and LAT/LAT2 by dephosphorylation.
  ICAM1/ICAM2 activates the complex of ITGAL + ITGB2.
  ICAM1/ICAM2 activates the complex of ITGB2 + ITGAL.
  The complex of ITGB2 + ITGAL activates PTK2B and VAV2/VAV3/VAV1.
  PTK2B activates RAC1/RAC2/RAC3.
  LCK activates TYROBP by phosphorylation.
  TYROBP activates 123580685 [ZAP70] and SYK.
  TYROBP binds KLRD1 and NCR2.
  SYK activates PIK3CD group (PIK3CD, PIK3CA, PIK3CB, PIK3R1, PIK3R2, 123597809 [PIK3R1_2_3]) and SHC1 group (SHC1, SHC2, SHC3, SHC4).
  SYK activates LCP2, LAT/LAT2 and LAT by phosphorylation.
  SHC1 group activates GRB2.
  PIK3CD group activates RAC1/RAC2/RAC3.
  LAT activates GRB2 and PLCG1/PLCG2.
  123580685 [ZAP70] activates PIK3CD group and SHC1 group.
  123580685 [ZAP70] activates LCP2, LAT/LAT2 and LAT by phosphorylation.
  SH3BP2 binds VAV2/VAV3/VAV1 and PLCG1/PLCG2.
  PLCG1/PLCG2 activates VAV2/VAV3/VAV1.
  FYN activates TYROBP, FCER1G and CD247 by phosphorylation.
  CD247 activates 123580685 [ZAP70] and SYK.
  CD247 binds 123578586 [NCR1], 123586325 [FCGR3] and NCR3.
  FCER1G activates 123580685 [ZAP70] and SYK.
  FCER1G binds 123578586 [NCR1], 123586325 [FCGR3] and NCR3.
  123609158 [RAET1] activates 123590805 [KLRK1].
  CD48 activates CD244.
  CD244 activates SH2D1B, SH2D1A and LAT.
  SH2D1A activates FYN.
  FYN activates CD244 by phosphorylation.
  HCST activates PLCG1/PLCG2, PIK3CD group and GRB2.
  HCST binds 123590805 [KLRK1].
  PPP3CB group (PPP3CB, PPP3CC, PPP3CA, PPP3R1, PPP3R2) activates NFATC2/NFATC1 by dephosphorylation.
  NFATC2/NFATC1 acts indirectly on TNF and CSF2.
  IFNG group (IFNG, IFNB1, 123592766 [IFNA], 123592775 [IFNA]) activates IFNAR1 group.
  FASLG activates FAS.

## Genes
  PIK3CD (123599786): phosphatidylinositol-4,5-bisphosphate 3-kinase catalytic subunit alpha/beta/delta [K00922; EC 2.7.1.153]
  PIK3CA (123611221): phosphatidylinositol-4,5-bisphosphate 3-kinase catalytic subunit alpha/beta/delta [K00922; EC 2.7.1.153]
  PIK3CB (123611503): phosphatidylinositol-4,5-bisphosphate 3-kinase catalytic subunit alpha/beta/delta [K00922; EC 2.7.1.153]
  PLCG1 (123580203): phosphatidylinositol phospholipase C, gamma-1 [K01116; EC 3.1.4.11]
  CASP3 (123585211): caspase 3 [K02187; EC 3.4.22.56]
  123597809: phosphoinositide-3-kinase regulatory subunit alpha/beta/delta [K02649]
  PIK3R1 (123606583): phosphoinositide-3-kinase regulatory subunit alpha/beta/delta [K02649]
  PIK3R2 (123607407): phosphoinositide-3-kinase regulatory subunit alpha/beta/delta [K02649]
  PRKCA (123603949): classical protein kinase C alpha type [K02677; EC 2.7.11.13]
  HRAS (123602147): GTPase HRas [K02833]
  SOS1 (123581212): son of sevenless [K03099]
  SOS2 (123583804): son of sevenless [K03099]
  TNF (123609595): tumor necrosis factor superfamily, member 2 [K03156]
  PPP3CB (123577392): serine/threonine-protein phosphatase 2B catalytic subunit [K04348; EC 3.1.3.16]
  PPP3CC (123587585): serine/threonine-protein phosphatase 2B catalytic subunit [K04348; EC 3.1.3.16]
  PPP3CA (123594809): serine/threonine-protein phosphatase 2B catalytic subunit [K04348; EC 3.1.3.16]
  GRB2 (123604564): growth factor receptor-bound protein 2 [K04364]
  BRAF (123606964): B-Raf proto-oncogene serine/threonine-protein kinase [K04365; EC 2.7.11.1]
  RAF1 (123605995): RAF proto-oncogene serine/threonine-protein kinase [K04366; EC 2.7.11.1]
  MAP2K1 (123582852): mitogen-activated protein kinase kinase 1 [K04368; EC 2.7.12.2]
  MAP2K2 (123605114): mitogen-activated protein kinase kinase 2 [K04369; EC 2.7.12.2]
  MAPK1 (123587689): mitogen-activated protein kinase 1/3 [K04371; EC 2.7.11.24]
  MAPK3 (123589819): mitogen-activated protein kinase 1/3 [K04371; EC 2.7.11.24]
  FASLG (123585093): (RefSeq) tumor necrosis factor ligand superfamily member 6 [K04389]
  FAS (123576392): (RefSeq) tumor necrosis factor receptor superfamily member 6 isoform X1 [K04390]
  RAC1 (123589226): Ras-related C3 botulinum toxin substrate 1 [K04392]
  PAK1 (123601117): p21-activated kinase 1 [K04409; EC 2.7.11.1]
  NFATC1 (123587919): nuclear factor of activated T-cells, cytoplasmic 1 [K04446]
  IFNG (123590315): interferon gamma [K04687]
  TNFSF10 (123611244): (RefSeq) tumor necrosis factor ligand superfamily member 10 [K04721]
  123602078: tumor necrosis factor receptor superfamily member 1A-like [K04722]
  BID (123591267): BH3 interacting domain death agonist [K04726]
  IFNAR1 (123610638): interferon receptor 1 [K05130]
  IFNAR2 (123610640): interferon receptor 2 [K05131]
  IFNGR1 (123609067): (RefSeq) interferon gamma receptor 1 [K05132]
  IFNGR2 (123610636): interferon gamma receptor 2 [K05133]
  123592766: interferon alpha-like [K05414]
  123592775: interferon alpha [K05414]
  IFNB1 (123593203): interferon beta [K05415]
  CSF2 (123600612): granulocyte-macrophage colony-stimulating factor [K05427]
  PTPN6 (123591695): tyrosine-protein phosphatase non-receptor type 6 [K05697; EC 3.1.3.48]
  FYN (123608871): tyrosine-protein kinase Fyn [K05703; EC 2.7.10.2]
  ITGAL (123588850): (RefSeq) integrin alpha-L isoform X1 [K05718]
  VAV2 (123593533): guanine nucleotide exchange factor VAV [K05730]
  VAV3 (123598355): guanine nucleotide exchange factor VAV [K05730]
  VAV1 (123605214): guanine nucleotide exchange factor VAV [K05730]
  SYK (123593801): spleen tyrosine kinase [K05855; EC 2.7.10.2]
  LCK (123597531): lymphocyte cell-specific protein tyrosine kinase [K05856; EC 2.7.10.2]
  PLCG2 (123577697): phosphatidylinositol phospholipase C, gamma-2 [K05859; EC 3.1.4.11]
  PTK2B (123589274): focal adhesion kinase 2 [K05871; EC 2.7.10.2]
  PPP3R1 (123580885): serine/threonine-protein phosphatase 2B regulatory subunit [K06268]
  PPP3R2 (123593663): serine/threonine-protein phosphatase 2B regulatory subunit [K06268]
  SHC1 (123586715): SHC-transforming protein 1 [K06279]
  CD247 (123585183): (RefSeq) T-cell surface glycoprotein CD3 zeta chain [K06453]
  123586325: low affinity immunoglobulin gamma Fc region receptor III-B-like isoform X1 [K06463]
  ITGB2 (123610471): (RefSeq) integrin beta-2 [K06464]
  CD48 (123586220): (RefSeq) CD48 antigen isoform X1 [K06479]
  ICAM1 (123605262): (RefSeq) intercellular adhesion molecule 1 isoform X1 [K06490]
  KLRD1 (123590834): (RefSeq) natural killer cells antigen CD94 [K06516]
  ICAM2 (123603933): (RefSeq) intercellular adhesion molecule 2 [K06523]
  123590710: NKG2-A\/NKG2-B type II integral membrane protein-like [K06541]
  123590812: NKG2-A\/NKG2-B type II integral membrane protein-like [K06541]
  123591783: NKG2-A\/NKG2-B type II integral membrane protein-like [K06541]
  123591784: NKG2-A\/NKG2-B type II integral membrane protein-like [K06541]
  123591785: NKG2-A\/NKG2-B type II integral membrane protein-like [K06541]
  123591786: NKG2-A\/NKG2-B type II integral membrane protein-like [K06541]
  CD244 (123586232): (RefSeq) natural killer cell receptor 2B4 isoform X1 [K06582]
  123590805: NKG2-D type II integral membrane protein isoform X1 [K06728]
  123578586: natural cytotoxicity triggering receptor 1-like [K06741]
  NCR2 (123609718): (RefSeq) natural cytotoxicity triggering receptor 2 [K06742]
  NCR3 (123608130): (RefSeq) natural cytotoxicity triggering receptor 3 isoform X1 [K06743]
  PTPN11 (123588275): tyrosine-protein phosphatase non-receptor type 11 [K07293; EC 3.1.3.48]
  123596990: tyrosine-protein phosphatase non-receptor type 11 [K07293; EC 3.1.3.48]
  123580685: tyrosine-protein kinase ZAP-70 [K07360; EC 2.7.10.2]
  LCP2 (123610830): lymphocyte cytosolic protein 2 [K07361]
  LAT (123589763): linker for activation of T cells family member 1 [K07362]
  PRF1 (123577367): perforin 1 [K07818]
  KRAS (123591324): GTPase KRas [K07827]
  NRAS (123598503): GTPase NRas [K07828]
  RAC2 (123590366): Ras-related C3 botulinum toxin substrate 2 [K07860]
  RAC3 (123604163): Ras-related C3 botulinum toxin substrate 3 [K07861]
  FCER1G (123586276): high affinity immunoglobulin epsilon receptor subunit gamma [K07983]
  SH3BP2 (123596255): SH3-domain binding protein 2 [K07984]
  123609158: retinoic acid early transcript 1 [K07987]
  HCST (123578300): hematopoietic cell signal transducer [K07988]
  SH2D1B (123586952): SH2 domain-containing protein 1B [K07989]
  SH2D1A (123594671): SH2 domain-containing protein 1A [K07990]
  TYROBP (123578293): TYRO protein tyrosine kinase binding protein [K07992]
  ARAF (123595376): A-Raf proto-oncogene serine/threonine-protein kinase [K08845; EC 2.7.11.1]
  NFATC2 (123580006): nuclear factor of activated T-cells, cytoplasmic 2 [K17332]
  SHC2 (123604940): SHC-transforming protein 2 [K17447]
  SHC3 (123592464): SHC-transforming protein 3 [K17448]
  SHC4 (123583052): SHC-transforming protein 4 [K17449]
  PRKCB (123589468): classical protein kinase C beta type [K19662; EC 2.7.11.13]
  PRKCG (123578626): classical protein kinase C gamma type [K19663; EC 2.7.11.13]
  LAT2 (123588827): linker for activation of T-cells family member 2 [K26356]
